beta-Alanine metabolism - Ottowia sp. oral taxon 894
KEGG pathway oto00410
Organism: Ottowia sp. oral taxon 894 (Prokaryotes > Bacteria > Betaproteobacteria > Ottowia)
The steps and any description are KEGG's general ones. This genome's genes are matched to them by orthology.
Class: Metabolism > Metabolism of other amino acids

Reactions
* Propanoyl-CoA <=> Propenoyl-CoA. Electron-transferring flavoprotein + Propanoyl-CoA <=> Reduced electron-transferring flavoprotein + Propenoyl-CoA (R04432, EC 1.3.8.1). Catalysed by butyryl-CoA dehydrogenase: ADJ79_08040.
* Propenoyl-CoA <=> 3-Hydroxypropionyl-CoA. 3-Hydroxypropionyl-CoA <=> Propenoyl-CoA + H2O (R03045, EC 4.2.1.17). Catalysed by enoyl-CoA hydratase: ADJ79_06830.
* Malonyl-CoA => Acetyl-CoA. Malonyl-CoA <=> Acetyl-CoA + CO2 (R00233, EC 4.1.1.9). Catalysed by malonyl-CoA decarboxylase: ADJ79_08120.
